Organism: Ictidomys tridecemlineatus
Source: Rat Genome Database Pathway Ontology annotations
Evidence codes: ISO sequence orthology

Genes annotated directly (2):
- Atp4a (ATPase H+/K+ transporting subunit alpha): ISO from SMPDB
- Atp4b (ATPase H+/K+ transporting subunit beta): ISO from SMPDB

Pathway: rabeprazole pharmacokinetics pathway
The pathway of processing - absorption, distribution, metabolism or elimination - of rabeprazole, a compound in the class of proton pump inhibitors. Genetic variations can result in changes in the availability of the drug.
Identifier: PW:0001847
Parent terms: is a rabeprazole drug pathway
